Phenylalanine, tyrosine and tryptophan biosynthesis - Cupriavidus gilardii
KEGG pathway cgd00400
Organism: Cupriavidus gilardii (Prokaryotes > Bacteria > Betaproteobacteria > Cupriavidus)
Genes are placed on KEGG's reference pathway by orthology. The organism may not use every step.
Class: Metabolism > Amino acid metabolism

Shikimate pathway, phosphoenolpyruvate + erythrose-4P => chorismate (module M00022, complete in this genome)
1. Phosphoenolpyruvate + D-Erythrose 4-phosphate => 2-Dehydro-3-deoxy-D-arabino-heptonate 7-phosphate. Phosphoenolpyruvate + D-Erythrose 4-phosphate + H2O <=> 2-Dehydro-3-deoxy-D-arabino-heptonate 7-phosphate + Orthophosphate (R01826, EC 2.5.1.54). Catalysed by 3-deoxy-7-phosphoheptulonate synthase: aroG (CR3_0915).
2. 2-Dehydro-3-deoxy-D-arabino-heptonate 7-phosphate => 3-Dehydroquinate. 2-Dehydro-3-deoxy-D-arabino-heptonate 7-phosphate <=> 3-Dehydroquinate + Orthophosphate (R03083, EC 4.2.3.4). Catalysed by 3-dehydroquinate synthase: aroB (CR3_2541).
3. 3-Dehydroquinate <=> 3-Dehydroshikimate. 3-Dehydroquinate <=> 3-Dehydroshikimate + H2O (R03084, EC 4.2.1.10). Catalysed by 3-dehydroquinate dehydratase II: aroQ (CR3_2354).
4. 3-Dehydroshikimate <=> Shikimate. Shikimate + NADP+ <=> 3-Dehydroshikimate + NADPH + H+ (R02413, EC 1.1.1.25). Catalysed by shikimate dehydrogenase: aroE (CR3_2345).
5. Shikimate => Shikimate 3-phosphate. ATP + Shikimate <=> ADP + Shikimate 3-phosphate (R02412, EC 2.7.1.71). Catalysed by shikimate kinase: aroL (CR3_2542).
6. Shikimate 3-phosphate <=> 5-O-(1-Carboxyvinyl)-3-phosphoshikimate. Phosphoenolpyruvate + Shikimate 3-phosphate <=> Orthophosphate + 5-O-(1-Carboxyvinyl)-3-phosphoshikimate (R03460, EC 2.5.1.19). Catalysed by 3-phosphoshikimate 1-carboxyvinyltransferase: aroA (CR3_0693).
7. 5-O-(1-Carboxyvinyl)-3-phosphoshikimate => Chorismate. 5-O-(1-Carboxyvinyl)-3-phosphoshikimate <=> Chorismate + Orthophosphate (R01714, EC 4.2.3.5). Catalysed by chorismate synthase: aroC (CR3_1024).

Tryptophan biosynthesis, chorismate => tryptophan (module M00023, complete in this genome)
1. Chorismate => Anthranilate. Chorismate + Ammonia <=> Anthranilate + Pyruvate + H2O (R00985, EC 4.1.3.27). Catalysed by anthranilate synthase component I: trpE (CR3_2446); anthranilate synthase component II: trpG (CR3_2451). Alternatively: Chorismate + L-Glutamine <=> Anthranilate + Pyruvate + L-Glutamate (R00986, EC 4.1.3.27). Catalysed by anthranilate synthase component I: trpE; anthranilate synthase component II: trpG.
2. Anthranilate <=> N-(5-Phospho-D-ribosyl)anthranilate. N-(5-Phospho-D-ribosyl)anthranilate + Diphosphate <=> Anthranilate + 5-Phospho-alpha-D-ribose 1-diphosphate (R01073, EC 2.4.2.18). Catalysed by anthranilate phosphoribosyltransferase: trpD (CR3_2452).
3. N-(5-Phospho-D-ribosyl)anthranilate <=> 1-(2-Carboxyphenylamino)-1-deoxy-D-ribulose 5-phosphate (R03509, EC 5.3.1.24). Catalysed by phosphoribosylanthranilate isomerase: trpF (CR3_1895).
4. 1-(2-Carboxyphenylamino)-1-deoxy-D-ribulose 5-phosphate <=> Indoleglycerol phosphate. 1-(2-Carboxyphenylamino)-1-deoxy-D-ribulose 5-phosphate <=> Indoleglycerol phosphate + CO2 + H2O (R03508, EC 4.1.1.48). Catalysed by indole-3-glycerol phosphate synthase: trpC (CR3_2453).
5. Indoleglycerol phosphate <=> L-Tryptophan. L-Serine + Indoleglycerol phosphate <=> L-Tryptophan + D-Glyceraldehyde 3-phosphate + H2O (R02722, EC 4.2.1.20). Catalysed by tryptophan synthase alpha chain: trpA (CR3_1892); tryptophan synthase beta chain: trpB (CR3_1894).

Phenylalanine biosynthesis, chorismate => phenylpyruvate => phenylalanine (module M00024, complete in this genome)
1. Chorismate <=> Prephenate (R01715, EC 5.4.99.5). Catalysed by chorismate mutase / prephenate dehydratase: pheA (CR3_0690).
2. Prephenate => Phenylpyruvate. Prephenate <=> Phenylpyruvate + H2O + CO2 (R01373, EC 4.2.1.51). Catalysed by chorismate mutase / prephenate dehydratase: pheA.
3. Phenylpyruvate <=> L-Phenylalanine. L-Phenylalanine + 2-Oxoglutarate <=> Phenylpyruvate + L-Glutamate (R00694, EC 2.6.1.57, 2.6.1.9). Catalysed by histidinol-phosphate aminotransferase: hisC (CR3_2524), hisC (CR3_0691); aromatic-amino-acid transaminase: tyrB (CR3_0937), tyrB (CR3_3642).

Tyrosine biosynthesis, chorismate => HPP => tyrosine (module M00025, complete in this genome)
1. Chorismate <=> Prephenate. Reaction R01715 (pheA), as in step 1 of module M00024.
2. Prephenate <=> 3-(4-Hydroxyphenyl)pyruvate. Prephenate + NAD+ <=> 3-(4-Hydroxyphenyl)pyruvate + CO2 + NADH + H+ (R01728, EC 1.3.1.12). Catalysed by prephenate dehydrogenase: tyrA2 (CR3_0692).
3. 3-(4-Hydroxyphenyl)pyruvate <=> L-Tyrosine. L-Tyrosine + 2-Oxoglutarate <=> 3-(4-Hydroxyphenyl)pyruvate + L-Glutamate (R00734, EC 2.6.1.57, 2.6.1.9). Catalysed by histidinol-phosphate aminotransferase: hisC; aromatic-amino-acid transaminase: tyrB.

Further reactions
* Prephenate => L-Arogenate. Oxaloacetate + L-Arogenate <=> L-Aspartate + Prephenate (R01731, EC 2.6.1.57). Catalysed by aromatic-amino-acid transaminase: tyrB.
* L-Arogenate => L-Phenylalanine. L-Arogenate <=> L-Phenylalanine + H2O + CO2 (R00691, EC 4.2.1.51). Catalysed by chorismate mutase / prephenate dehydratase: pheA.
* Indoleglycerol phosphate <=> Indole. Indoleglycerol phosphate <=> Indole + D-Glyceraldehyde 3-phosphate (R02340, EC 4.2.1.20). Catalysed by tryptophan synthase alpha chain: trpA; tryptophan synthase beta chain: trpB.
* Indole => L-Tryptophan. L-Serine + Indole <=> L-Tryptophan + H2O (R00674, EC 4.2.1.20). Catalysed by tryptophan synthase alpha chain: trpA; tryptophan synthase beta chain: trpB.
* L-Phenylalanine => L-Tyrosine. Tetrahydrobiopterin + L-Phenylalanine + Oxygen <=> Dihydrobiopterin + L-Tyrosine + H2O (R01795, EC 1.14.16.1). Catalysed by phenylalanine-4-hydroxylase: CR3_2837.

Modules complete in this genome
* Shikimate pathway, phosphoenolpyruvate + erythrose-4P => chorismate (M00022)
* Tryptophan biosynthesis, chorismate => tryptophan (M00023)
* Phenylalanine biosynthesis, chorismate => phenylpyruvate => phenylalanine (M00024)
* Tyrosine biosynthesis, chorismate => HPP => tyrosine (M00025)
